Pathway: putrescine metabolic pathway
Species: Heterocephalus glaber
Database: Rat Genome Database Pathway Ontology annotations
Description: Putrescine, spermidine and spermine are the only polyamines synthesized in mammalian cells. Putrescine, derived from L-ornithine, an important component of the urea cycle, is the substrate for the formation of spermidine, which is in turn the substrate for spermine formation.
Identifier: PW:0000226
Parent terms: is a polyamine metabolic pathway
Evidence codes: ISO sequence orthology

Genes annotated directly (2):
- Amd1 (adenosylmethionine decarboxylase 1): ISO PMID:10430362
- Odc1 (ornithine decarboxylase 1): ISO PMID:10430362
